Organism: Oceanospirillum sediminis. Proteins placed by automatic annotation (unreviewed entries).

Member: glycerol-3-phosphate dehydrogenase [NAD(P)(+)] (EC 1.1.1.94); glycerol-3-phosphate dehydrogenase (NAD(+)) (EC 1.1.1.8). Genes: gpsA (H4O21_10355, A0A839IR34)
  sn-glycerol 3-phosphate + NAD(+) = dihydroxyacetone phosphate + NADH + H(+) [RHEA:11092]
  sn-glycerol 3-phosphate + NADP(+) = dihydroxyacetone phosphate + NADPH + H(+) [RHEA:11096]

Pathway: glycerophospholipid metabolism (membrane lipid metabolism) in Oceanospirillum sediminis.
